# Aminoacyl-tRNA biosynthesis - Anaerocellum danielii
KEGG pathway cdan00970
Organism: Anaerocellum danielii (Prokaryotes > Bacteria > other Bacillota > Anaerocellum)
Genes are placed on KEGG's reference pathway by orthology. The organism may not use every step.
Class: Genetic Information Processing > Translation

## Reactions
* L-Asparaginyl-tRNA(Asn) => L-Aspartyl-tRNA(Asn). L-Asparaginyl-tRNA(Asn) + L-Glutamate + Orthophosphate + ADP <=> L-Aspartyl-tRNA(Asn) + L-Glutamine + ATP + H2O (R04212, EC 6.3.5.6). Catalysed by aspartyl-tRNA(Asn)/glutamyl-tRNA(Gln) amidotransferase subunit A: gatA (SOJ16_000756); aspartyl-tRNA(Asn)/glutamyl-tRNA(Gln) amidotransferase subunit B: gatB (SOJ16_000757); aspartyl-tRNA(Asn)/glutamyl-tRNA(Gln) amidotransferase subunit C: gatC (SOJ16_000755).
* L-Glutamate => L-Glutamyl-tRNA(Gln). ATP + L-Glutamate + tRNA(Gln) <=> AMP + Diphosphate + L-Glutamyl-tRNA(Gln) (R03651, EC 6.1.1.24). Catalysed by nondiscriminating glutamyl-tRNA synthetase: gltX (SOJ16_002363).
* Glutaminyl-tRNA => L-Glutamyl-tRNA(Gln). Glutaminyl-tRNA + L-Glutamate + Orthophosphate + ADP <=> L-Glutamyl-tRNA(Gln) + L-Glutamine + ATP + H2O (R03905, EC 6.3.5.7). Catalysed by aspartyl-tRNA(Asn)/glutamyl-tRNA(Gln) amidotransferase subunit A: gatA; aspartyl-tRNA(Asn)/glutamyl-tRNA(Gln) amidotransferase subunit B: gatB; aspartyl-tRNA(Asn)/glutamyl-tRNA(Gln) amidotransferase subunit C: gatC.
* L-Glutamate => L-Glutamyl-tRNA(Glu). tRNA(Glu) + L-Glutamate + ATP <=> L-Glutamyl-tRNA(Glu) + Diphosphate + AMP (R05578, EC 6.1.1.17, 6.1.1.24). Catalysed by glutamyl-tRNA synthetase: gltX (SOJ16_000922); nondiscriminating glutamyl-tRNA synthetase: gltX.

## Other genes on the map
* SOJ16_000344: tRNA-Ala [K14218]
* SOJ16_001689: tRNA-Ala [K14218]
* SOJ16_000870: tRNA-Arg [K14219]
* SOJ16_001923: tRNA-Arg [K14219]
* SOJ16_001977: tRNA-Arg [K14219]
* SOJ16_002606: tRNA-Arg [K14219]
* SOJ16_001965: tRNA-Asn [K14220]
* SOJ16_000744: tRNA-Asp [K14221]
* SOJ16_000747: tRNA-Cys [K14222]
* SOJ16_001712: tRNA-Gln [K14223]
* SOJ16_002315: tRNA-Gln [K14223]
* SOJ16_000049: tRNA-Glu [K14224]
* SOJ16_001485: tRNA-Glu [K14224]
* SOJ16_001711: tRNA-Glu [K14224]
* SOJ16_000746: tRNA-Gly [K14225]
* SOJ16_001509: tRNA-Gly [K14225]
* SOJ16_001660: tRNA-Gly [K14225]
* SOJ16_002316: tRNA-His [K14226]
* SOJ16_000345: tRNA-Ile [K14227]
* SOJ16_001688: tRNA-Ile [K14227]
* SOJ16_000389: tRNA-Leu [K14228]
* SOJ16_001479: tRNA-Leu [K14228]
* SOJ16_001488: tRNA-Leu [K14228]
* SOJ16_001489: tRNA-Leu [K14228]
* SOJ16_001976: tRNA-Leu [K14228]
* SOJ16_000048: tRNA-Lys [K14229]
* SOJ16_002309: tRNA-Lys [K14229]
* SOJ16_002607: tRNA-Lys [K14229]
* SOJ16_001486: tRNA-Met [K14230]
* SOJ16_001487: tRNA-Met [K14230]
* SOJ16_001964: tRNA-Ile [K14230]
* SOJ16_000745: tRNA-Phe [K14231]
* SOJ16_000734: tRNA-Pro [K14232]
* SOJ16_001535: tRNA-Pro [K14232]
* SOJ16_002610: tRNA-Pro [K14232]
* SOJ16_000505: tRNA-Ser [K14233]
* SOJ16_001514: tRNA-Ser [K14233]
* SOJ16_002329: tRNA-Ser [K14233]
* SOJ16_002530: tRNA-Ser [K14233]
* SOJ16_000981: tRNA-Thr [K14234]
* SOJ16_001508: tRNA-Thr [K14234]
* SOJ16_002608: tRNA-Thr [K14234]
* SOJ16_002124: tRNA-Trp [K14235]
* SOJ16_002609: tRNA-Tyr [K14236]
* SOJ16_000743: tRNA-Val [K14237]
* SOJ16_001662: tRNA-Val [K14237]
